# RNA polymerase - Methanothrix soehngenii
KEGG pathway mcj03020
Organism: Methanothrix soehngenii (Prokaryotes > Archaea > Methanobacteriota > Methanothrix)
Projected from a reference pathway through KEGG orthologs, so not all of it need apply to this organism.
Class: Genetic Information Processing > Transcription

Genes
  rpoB1 (MCON_1276): DNA-directed RNA polymerase subunit B' [K03044; EC 2.7.7.6]
  rpoB2 (MCON_1275): DNA-directed RNA polymerase, B' [K03045; EC 2.7.7.6]
  rpoA1 (MCON_1277): DNA-directed RNA polymerase subunit A' [K03041; EC 2.7.7.6]
  rpoA2 (MCON_1278): DNA-directed RNA polymerase, subunit A' [K03042; EC 2.7.7.6]
  rpoD (MCON_0640): DNA-directed RNA polymerase subunit D [K03047; EC 2.7.7.6]
  rpoL (MCON_3127): DNA-directed RNA polymerase subunit L [K03056; EC 2.7.7.6]
  rpoE (MCON_3186): DNA-directed RNA polymerase [K03049; EC 2.7.7.6]
  rpoF (MCON_2752): DNA-directed RNA polymerase subunit F [K03051; EC 2.7.7.6]
  rpoH (MCON_1274): DNA-directed RNA polymerase subunit H [K03053; EC 2.7.7.6]
  rpoK (MCON_2562): conserved domain protein [K03055; EC 2.7.7.6]
  rpoN (MCON_2564): conserved domain protein [K03058; EC 2.7.7.6]
  rpoP (MCON_3156): DNA-directed RNA polymerase subunit P [K03059; EC 2.7.7.6]
